MapMan bin: Cell wall organisation > pectin > rhamnogalacturonan II > biosynthesis
Species: Lotus japonicus
Database: MapMan bin assignment (MapMan store resource 543)
Identifier: 21.3.3.1
Parent bin: Cell wall organisation > pectin > rhamnogalacturonan II
Child terms with annotated genes: Cell wall organisation > pectin > rhamnogalacturonan II > biosynthesis > 1,3-alpha-D-xylosyltransferase (1); Cell wall organisation > pectin > rhamnogalacturonan II > biosynthesis > 2-keto-3-deoxymanno-octulosonic acid (KDO) biosynthesis (6); Cell wall organisation > pectin > rhamnogalacturonan II > biosynthesis > glycosyl transferase (SIA) (2)

Cell wall organisation > pectin > rhamnogalacturonan II > biosynthesis > 1,3-alpha-D-xylosyltransferase (1):
lotjagi4g1v0019500

Cell wall organisation > pectin > rhamnogalacturonan II > biosynthesis > 2-keto-3-deoxymanno-octulosonic acid (KDO) biosynthesis (6):
lotjagi1g1v0492600, lotjagi1g1v0708000, lotjagi3g1v0047800_lc, lotjagi3g1v0047900, lotjagi3g1v0181300, lotjagi6g1v0140500_lc

Cell wall organisation > pectin > rhamnogalacturonan II > biosynthesis > glycosyl transferase (SIA) (2):
lotjagi1g1v0632600 lotjagi4g1v0420300
